A KEGG organism pathway
Organism: Turneriella parva (Prokaryotes > Bacteria > Spirochaetota > Turneriella)
Derived from the reference map by orthology, which does not show that the pathway is active here.

## Reactions
beta-Alanine => Pantothenate. ATP + (R)-Pantoate + beta-Alanine <=> AMP + Diphosphate + Pantothenate (R02473, EC 6.3.2.1). Catalysed by pantoate--beta-alanine ligase: Turpa_2964.
L-Aspartate => beta-Alanine. L-Aspartate <=> beta-Alanine + CO2 (R00489, EC 4.1.1.11). Catalysed by aspartate 1-decarboxylase: Turpa_2647.
3-Aminopropanal => beta-Alanine. 3-Aminopropanal + NAD+ + H2O <=> beta-Alanine + NADH + H+ (R00904, EC 1.2.1.3). Catalysed by aldehyde dehydrogenase (NAD+): Turpa_0510, Turpa_2928.
4-Aminobutyraldehyde => 4-Aminobutanoate. 4-Aminobutyraldehyde + NAD+ + H2O <=> 4-Aminobutanoate + NADH + H+ (R02549, EC 1.2.1.3). Catalysed by aldehyde dehydrogenase (NAD+): Turpa_0510, Turpa_2928.

The pathway described above: beta-Alanine metabolism - Turneriella parva
KEGG pathway tpx00410
Class: Metabolism > Metabolism of other amino acids
